DTDP-L-rhamnose biosynthesis in Modestobacter muralis

Class: Carbohydrate biosynthesis. Proteins placed by automatic annotation (unreviewed entries).

Other members. Genes: rfbD (GCU67_16990, A0A6P0HEQ1)
